L-tryptophan biosynthesis in Paenirhodobacter hankyongi

Class: Amino-acid biosynthesis. Proteins placed by automatic annotation (unreviewed entries).

Sub-pathway: L-tryptophan from chorismate
Step 1 of 5: anthranilate synthase (EC 4.1.3.27). Genes: trpE (DYS74_12095, A0A421BMZ0)
  chorismate + L-glutamine = anthranilate + pyruvate + L-glutamate + H(+) [RHEA:21732]
Step 2 of 5: anthranilate phosphoribosyltransferase (EC 2.4.2.18). Genes: trpD (DYS74_12080, A0A421BMJ6)
  N-(5-phospho-beta-D-ribosyl)anthranilate + diphosphate = 5-phospho-alpha-D-ribose 1-diphosphate + anthranilate [RHEA:11768]
Step 3 of 5: phosphoribosylanthranilate isomerase (EC 5.3.1.24). Genes: trpF (DYS74_16330, A0A421BKG7)
  N-(5-phospho-beta-D-ribosyl)anthranilate = 1-(2-carboxyphenylamino)-1-deoxy-D-ribulose 5-phosphate [RHEA:21540]
Step 4 of 5: indole-3-glycerol-phosphate synthase (EC 4.1.1.48). Genes: trpC (DYS74_12075, A0A421BMH0)
  1-(2-carboxyphenylamino)-1-deoxy-D-ribulose 5-phosphate + H(+) = (1S,2R)-1-C-(indol-3-yl)glycerol 3-phosphate + CO2 + H2O [RHEA:23476]
Step 5 of 5: tryptophan synthase (EC 4.2.1.20). Genes: trpB (DYS74_16320, A0A421BJT5), trpA (DYS74_08210, A0A421BQR0)
  (1S,2R)-1-C-(indol-3-yl)glycerol 3-phosphate + L-serine = D-glyceraldehyde 3-phosphate + L-tryptophan + H2O [RHEA:10532]
